MapMan bin: Cell cycle organisation > mitosis and meiosis > meiotic recombination > meiotic double strand break processing > ssDNA endonuclease (COM1/SAE2)
Species: Oryza sativa ssp. japonica
Database: MapMan bin assignment (PLAZA 5.0)
Identifier: 13.3.5.3.3
Parent bin: Cell cycle organisation > mitosis and meiosis > meiotic recombination > meiotic double strand break processing

Genes assigned to this bin (1):
- LOC4341524 (protein gamma response 1)
